Energy Metabolism in Deinococcus reticulitermitis CGMCC 1 10218
Subsystem of EMBL GEMs Deinococcus reticulitermitis CGMCC 1 10218, a genome-scale metabolic model of Deinococcus reticulitermitis CGMCC 1 10218. It holds 4 reactions and 4 genes.
The model file names no subsystems; reactions are grouped by the subsystem or pathway that their identifiers have in BiGG, VMH, KEGG or MetaCyc, so a group may be only a fragment of its pathway.

- Flavin adenine dinucleotide reduced + Menaquinone 8 → Flavin adenine dinucleotide oxidized + Menaquinol 8 in the cytosol. Menaquinone:FAD oxidoreductase, encoded by WP_092262556.1 and WP_092262558.1 and WP_092265532.1.
- 2 Fe3+ [extracellular space] + Ubiquinol [cytosol] → 2 Fe2+ [extracellular space] + 2 H+ [extracellular space] + Ubiquinone [cytosol]. Quinon:iron(III) oxidoreductase, no gene assigned.
- Flavin adenine dinucleotide reduced + 2 Nicotinamide adenine dinucleotide + Ferredoxin (reduced form 4:2) ⇌ Flavin adenine dinucleotide oxidized + 2 Nicotinamide adenine dinucleotide - reduced + Ferredoxin (oxidized form 4:2) in the cytosol. NAD:FAD oxidoreductase, encoded by WP_092262556.1 and WP_092262558.1.
- Flavin adenine dinucleotide reduced + Ubiquinone → Flavin adenine dinucleotide oxidized + Ubiquinol in the cytosol. Succinate dehydrogenase cytochrome b, encoded by WP_092264266.1.